Protein modification > glycosylation > N-linked glycosylation > paucimannosidic N-glycan formation > beta-N-acetylhexosaminidase (HEXO)
Glycine max, MapMan bin assignment (MapMan store resource 533)

Identifier: 18.1.1.7.1
Parent bin: Protein modification > glycosylation > N-linked glycosylation > paucimannosidic N-glycan formation

Genes assigned to this bin (7):
- LOC100776871 (beta-hexosaminidase 1)
- LOC100785536 (beta-hexosaminidase 2)
- LOC100790700 (beta-hexosaminidase 1)
- LOC100814818 (beta-hexosaminidase 1)
- LOC100786953 (beta-hexosaminidase 2)
- LOC100527041 (beta-hexosaminidase 1)
- glyma.15g265700
